Organism: Miscanthus sinensis
Source: MapMan bin assignment (PLAZA 5.0)

Genes assigned to this bin (18):
Misin01G138700, Misin02G136400, Misin03G042400, Misin04G050200, Misin05G276100, Misin06G266300, Misin06G269900, Misin07G116600, Misin08G118400, Misin14G158300, Misin14G158400, Misin15G170900, Misin15G171000, Misin16G134000, Misin16G195700, Misin17G196200, Misin18G151100, Misin19G141900

MapMan bin: RNA biosynthesis > transcriptional regulation > transcription factor (TCX/CPP)
Identifier: 15.5.9
Parent bin: RNA biosynthesis > transcriptional regulation
